Carbohydrate metabolism > nucleotide sugar biosynthesis > UDP-D-glucuronic acid biosynthesis > myo-inositol oxidation pathway (MIOP)
Lactuca sativa, MapMan bin assignment (PLAZA 5.0)

Identifier: 3.13.3.2
Parent bin: Carbohydrate metabolism > nucleotide sugar biosynthesis > UDP-D-glucuronic acid biosynthesis
Child terms with annotated genes: Carbohydrate metabolism > nucleotide sugar biosynthesis > UDP-D-glucuronic acid biosynthesis > myo-inositol oxidation pathway (MIOP) > myo-inositol oxygenase (2); Carbohydrate metabolism > nucleotide sugar biosynthesis > UDP-D-glucuronic acid biosynthesis > myo-inositol oxidation pathway (MIOP) > D-glucuronic acid kinase (1); Carbohydrate metabolism > nucleotide sugar biosynthesis > UDP-D-glucuronic acid biosynthesis > myo-inositol oxidation pathway (MIOP) > multifunctional UDP-monosaccharide pyrophosphorylase (1)

Carbohydrate metabolism > nucleotide sugar biosynthesis > UDP-D-glucuronic acid biosynthesis > myo-inositol oxidation pathway (MIOP) > myo-inositol oxygenase (2):
Lsat_1_v5_gn_4_96981, Lsat_1_v5_gn_8_88321

Carbohydrate metabolism > nucleotide sugar biosynthesis > UDP-D-glucuronic acid biosynthesis > myo-inositol oxidation pathway (MIOP) > D-glucuronic acid kinase (1):
Lsat_1_v5_gn_0_18301

Carbohydrate metabolism > nucleotide sugar biosynthesis > UDP-D-glucuronic acid biosynthesis > myo-inositol oxidation pathway (MIOP) > multifunctional UDP-monosaccharide pyrophosphorylase (1):
- Lsat_1_v5_gn_2_99200
